D-gluconate degradation in Galemys pyrenaicus

Class: Carbohydrate acid metabolism. Proteins placed by automatic annotation (unreviewed entries).

Member: gluconokinase (EC 2.7.1.12). Genes: J0S82_002342 (A0A8J6AIR8)
  D-gluconate + ATP = 6-phospho-D-gluconate + ADP + H(+) [RHEA:19433]
